Isopentenyl diphosphate biosynthesis via mevalonate pathway in Micromonospora pallida

Class: Isoprenoid biosynthesis. Proteins placed by automatic annotation (unreviewed entries).

Other members. Genes: GA0074692_6511 (A0A1C6TJ82), GA0074692_6513 (A0A1C6TJB5)
